Organism: Chenopodium quinoa
Source: MapMan bin assignment (PLAZA 5.0)

Genes assigned to this bin (2):
- LOC110714225 (tubulin gamma-1 chain-like)
- LOC110725181 (tubulin gamma-1 chain)

MapMan bin: Cytoskeleton organisation > microtubular network > microtubule Tubulin heterodimer formation > gamma-Tubulin Ring Complex (gamma-TuRC) > gamma tubulin component TUG1
Identifier: 20.1.2.1.1
Parent bin: Cytoskeleton organisation > microtubular network > microtubule Tubulin heterodimer formation > gamma-Tubulin Ring Complex (gamma-TuRC)
